Glycerophospholipid metabolism in Hymenobacter crusticola

Class: Membrane lipid metabolism. Proteins placed by automatic annotation (unreviewed entries).

Member: glycerol-3-phosphate dehydrogenase [NAD(P)(+)] (EC 1.1.1.94); glycerol-3-phosphate dehydrogenase (NAD(+)) (EC 1.1.1.8). Genes: gpsA (BXP70_08895, A0A243WGZ9)
  sn-glycerol 3-phosphate + NAD(+) = dihydroxyacetone phosphate + NADH + H(+) [RHEA:11092]
  sn-glycerol 3-phosphate + NADP(+) = dihydroxyacetone phosphate + NADPH + H(+) [RHEA:11096]
